Metabolic network rhea_THEMA of Thermotoga maritima (strain ATCC 43589 / DSM 3109 / JCM 10099 / NBRC 100826 / MSB8): one group of reactions.

- hydroxypyruvate reductase: (R)-glycerate + NAD(+) <=> NADH + H(+) + 3-hydroxypyruvate [generic compartment 1]. Genes: THEMA_07310
- glycerol dehydrogenase: NADH + H(+) + dihydroxyacetone <=> NAD(+) + glycerol [generic compartment 1]. Genes: TM_0423
- hydroxypyruvate reductase: (R)-glycerate + NADP(+) <=> NADPH + H(+) + 3-hydroxypyruvate [generic compartment 1]. Genes: THEMA_07310
- histidinol dehydrogenase: L-histidine + 2 NADH + 3 H(+) <=> L-histidinol + 2 NAD(+) + H2O [generic compartment 1]. Genes: TM_1041
- L-lactate dehydrogenase: NADH + H(+) + pyruvate <=> NAD(+) + (S)-lactate [generic compartment 1]. Genes: TM_1867
- shikimate dehydrogenase (NADP(+)): NADP(+) + shikimate <=> NADPH + H(+) + 3-dehydroshikimate [generic compartment 1]. Genes: TM_0346
- 3-isopropylmalate dehydrogenase: NADH + CO2 + 4-methyl-2-oxopentanoate <=> NAD(+) + (2R,3S)-3-isopropylmalate [generic compartment 1]. Genes: TM_0556
- ketol-acid reductoisomerase (NADP(+)): (2R,3R)-2,3-dihydroxy-3-methylpentanoate + NADP(+) <=> NADPH + H(+) + (S)-2-ethyl-2-hydroxy-3-oxobutanoate [generic compartment 1]. Genes: TM_0550
- 1-deoxy-D-xylulose-5-phosphate reductoisomerase: NADP(+) + 2-C-methyl-D-erythritol 4-phosphate <=> NADPH + H(+) + 1-deoxy-D-xylulose 5-phosphate [generic compartment 1]. Genes: TM_0889
- 3-oxoacyl-[acyl-carrier-protein] reductase: a 3-oxoacyl-[ACP] + NADPH <=> a (3R)-hydroxyacyl-[ACP] + NADP(+) [generic compartment 1]. Genes: TM_1724
- ketol-acid reductoisomerase (NADP(+)): (2S)-2-acetolactate + NADPH + H(+) <=> NADP(+) + (2R)-2,3-dihydroxy-3-methylbutanoate [generic compartment 1]. Genes: TM_0550
- fructuronate reductase: NADH + keto-D-fructuronate + H(+) <=> D-mannonate + NAD(+) [generic compartment 1]. Genes: TM_0068
- inositol 2-dehydrogenase: scyllo-inosose + NADH + H(+) <=> myo-inositol + NAD(+) [generic compartment 1]. Genes: TM_0414
- scyllo-inosose + NAD(+) <=> NADH + 3-dehydro-scyllo-inosose + H(+) [generic compartment 1]. Genes: TM_0412
- glucose-6-phosphate dehydrogenase (NADP(+)): 6-phospho-D-glucono-1,5-lactone + NADPH + H(+) <=> D-glucose 6-phosphate + NADP(+) [generic compartment 1]. Genes: TM_1155

Group: Oxidoreductases: acting on the CH-OH group of donors (EC 1.1)
